One subsystem of EMBL GEMs Streptomyces nanshensis SCSIO 10429, a genome-scale metabolic model of Streptomyces nanshensis SCSIO 10429: 4 reactions and 5 genes.
The model file names no subsystems; reactions are grouped by the subsystem or pathway that their identifiers have in BiGG, VMH, KEGG or MetaCyc, so a group may be only a fragment of its pathway.

- L-Glutamate + H+ => 4-Aminobutanoate + CO2 in the cytosol. Glutamate Decarboxylase (EC 4.1.1.15), encoded by WP_070019908.1.
- L-Glutamate + H2O + NAD+ => 2-Oxoglutarate + H+ + NADH + Ammonium in the cytosol. Glutamate dehydrogenase  NAD (EC 1.4.1.4), encoded by WP_070019209.1.
- L-Glutamate + H2O + NADP+ <=> 2-Oxoglutarate + H+ + NADPH + Ammonium in the cytosol. Glutamate dehydrogenase (NADP) (EC 1.4.1.4), encoded by WP_070017030.1.
- 2-Oxoglutarate + L-Glutamine + H+ + NADPH => 2 L-Glutamate + NADP+ in the cytosol. Glutamate synthase (NADPH) (EC 1.4.1.13), encoded by WP_070018638.1 and WP_070018649.1.

Subsystem: Glutamate metabolism